Organism: Natranaerovirga pectinivora. Proteins placed by automatic annotation (unreviewed entries).

Sub-pathway: spermidine from putrescine
Step 1 of 1: spermidine synthase (EC 2.5.1.16). Genes: speE (EDC18_1017, A0A4R3MPG1)
  S-adenosyl 3-(methylsulfanyl)propylamine + putrescine = S-methyl-5'-thioadenosine + spermidine + H(+) [RHEA:12721]

Pathway: spermidine biosynthesis (amine and polyamine biosynthesis) in Natranaerovirga pectinivora.
